Protein homeostasis > ubiquitin-proteasome system > membrane-associated protein degradation > ER-associated protein degradation (ERAD) > HRD1 E3 ubiquitin ligase complex > adaptor protein component HRD3
Setaria viridis, MapMan bin assignment (PLAZA 5.0)

Identifier: 19.2.4.2.1.3
Parent bin: Protein homeostasis > ubiquitin-proteasome system > membrane-associated protein degradation > ER-associated protein degradation (ERAD) > HRD1 E3 ubiquitin ligase complex

Genes assigned to this bin (1):
- LOC117839246 (ERAD-associated E3 ubiquitin-protein ligase component HRD3)
